Thiamine diphosphate biosynthesis in Spelaeicoccus albus

Class: Cofactor biosynthesis. Proteins placed by automatic annotation (unreviewed entries).

Sub-pathway: 4-amino-2-methyl-5-diphosphomethylpyrimidine from 5-amino-1-(5-phospho-D-ribosyl)imidazole
Step 2 of 3: hydroxymethylpyrimidine kinase (EC 2.7.1.49); phosphooxymethylpyrimidine kinase (EC 2.7.4.7). Genes: BJY26_000068 (A0A7Z0A7D1)
  4-amino-5-hydroxymethyl-2-methylpyrimidine + ATP = 4-amino-2-methyl-5-(phosphooxymethyl)pyrimidine + ADP + H(+) [RHEA:23096]
  4-amino-2-methyl-5-(phosphooxymethyl)pyrimidine + ATP = 4-amino-2-methyl-5-(diphosphooxymethyl)pyrimidine + ADP [RHEA:19893]

Sub-pathway: 4-methyl-5-(2-phosphoethyl)-thiazole from 5-(2-hydroxyethyl)-4-methylthiazole
Step 1 of 1: hydroxyethylthiazole kinase (EC 2.7.1.50). Genes: thiM (BJY26_000066, A0A7Z0A8Z4)
  5-(2-hydroxyethyl)-4-methylthiazole + ATP = 4-methyl-5-(2-phosphooxyethyl)-thiazole + ADP + H(+) [RHEA:24212]

Sub-pathway: thiamine phosphate from 4-amino-2-methyl-5-diphosphomethylpyrimidine and 4-methyl-5-(2-phosphoethyl)-thiazole
Step 1 of 1: thiamine phosphate synthase (EC 2.5.1.3). Genes: thiE (BJY26_000067, A0A7Z0A8V1)
  2-[(2R,5Z)-2-carboxy-4-methylthiazol-5(2H)-ylidene]ethyl phosphate + 4-amino-2-methyl-5-(diphosphooxymethyl)pyrimidine + 2 H(+) = thiamine phosphate + CO2 + diphosphate [RHEA:47844]
  4-methyl-5-(2-phosphooxyethyl)-thiazole + 4-amino-2-methyl-5-(diphosphooxymethyl)pyrimidine + H(+) = thiamine phosphate + diphosphate [RHEA:22328]
  2-(2-carboxy-4-methylthiazol-5-yl)ethyl phosphate + 4-amino-2-methyl-5-(diphosphooxymethyl)pyrimidine + 2 H(+) = thiamine phosphate + CO2 + diphosphate [RHEA:47848]

Sub-pathway: thiamine diphosphate from thiamine phosphate
Step 1 of 1: thiamine-phosphate kinase (EC 2.7.4.16). Genes: thiL (BJY26_002028, A0A7Z0D2L0)
  thiamine phosphate + ATP = thiamine diphosphate + ADP [RHEA:15913]

Not placed at a step:
Member: pyridoxal kinase (EC 2.7.1.35). Genes: BJY26_002787 (A0A7Z0IIK4)
  pyridoxal + ATP = pyridoxal 5'-phosphate + ADP + H(+) [RHEA:10224]
